Organism: Streptomyces gilvosporeus. Proteins placed by automatic annotation (unreviewed entries).

Member: 3-hydroxyacyl-CoA dehydrogenase (EC 1.1.1.35). Genes: B1H19_30495 (A0A1V0TYS7), B1H19_34205 (A0A1V0U072)
  a (3S)-3-hydroxyacyl-CoA + NAD(+) = a 3-oxoacyl-CoA + NADH + H(+) [RHEA:22432]

Pathway: fatty acid beta-oxidation (lipid metabolism) in Streptomyces gilvosporeus.
